Biotin biosynthesis in Paraprevotella xylaniphila YIT 11841

Genome GCF_900683745.1 (Bacteroidota); 6 of 8 orthologous groups present.

- UbiE, Ubiquinone/menaquinone biosynthesis C-methylase UbiE/MenG (COG2226): E0E47_RS06055 (WP_130893214.1, 253 aa), E0E47_RS07085 (WP_172604670.1, 300 aa), E0E47_RS07345 (WP_008624801.1, 244 aa), E0E47_RS12035 (WP_172604699.1, 253 aa)
- BioF, 7-keto-8-aminopelargonate synthetase (COG0156; EC 2.3.1.47): E0E47_RS03565 (WP_130892910.1, 394 aa), E0E47_RS06045 (WP_008624440.1, 387 aa)
- BioA, Adenosylmethionine-8-amino-7-oxononanoate aminotransferase (COG0161; EC 2.6.1.62): E0E47_RS17540 (WP_130893212.1, 435 aa)
- BioD, Dethiobiotin synthetase (COG0132; EC 6.3.3.3): E0E47_RS06060 (WP_008624434.1, 213 aa)
- BioB, Biotin synthase (COG0502; EC 2.8.1.6): E0E47_RS00375 (WP_130892542.1, 382 aa), E0E47_RS17535 (WP_130893211.1, 318 aa)
- BirA2, Biotin-protein ligase (COG0340; EC 6.3.4.15): E0E47_RS13835 (WP_130894006.1, 266 aa)
Not found in this genome: CypX (COG2124), BioW (COG1424)
